Circadian rhythm

Organism: Oryza barthii
Source: Plant Reactome R-OBA-8933811; GO: circadian rhythm (GO:0007623)

Inferred computationally, by protein orthology, from the curated rice pathway; names of forms and residue numbers follow that pathway's proteins.

Steps (the source gives no order; links and order are inferred where one step's product is used by another):

Reaction 1: conversion of active PHYA into inactive PHYA
OBART03G32160 (active) -> OBART03G32160 (inactive)
Compartment: cytosol
Next: step 3, step 2

Reaction 2: conversion of inactive PHYA into active PHYA
OBART03G32160 (inactive) -> OBART03G32160 (active)
Compartment: cytosol
Next: step 3, step 1

Reaction 3: translocation of PHYA from cytosol to nucleoplasm
OBART03G32160 [cytosol] -> OBART03G32160 [nucleoplasm]
Next: step 4

Reaction 4: Formation of PIF3:PhyA complex unde red light
OBART01G11950 + OBART03G32160 -> PIF3:PHYA
Compartment: nucleoplasm
Where:
  PIF3:PHYA = complex of OBART01G11950, OBART03G32160
Next: step 10

Reaction 5: Expression of ELF3
Outputs: OBART06G02780
Compartment: nucleoplasm
Next: step 7, step 6

Reaction 6: Expression of PRR95
Outputs: OBART09G17480
Compartment: nucleoplasm
Inhibited by: OBART06G02780
Next: step 10

Reaction 7: Binding of COP1 to ELF3
OBART02G34080 + OBART06G02780 -> COP1:ELF3
Compartment: nucleoplasm
Where:
  COP1:ELF3 = complex of OBART02G34080, OBART06G02780
Next: step 8

Reaction 8: ubiquitin mediated degradation of GI protein
Inputs: OBART01G05380
Compartment: nucleoplasm
Inhibited by: COP1:ELF3

Reaction 9: Expression of PRR37/73
Outputs: OBART03G13040 + OBART07G27450
Compartment: nucleoplasm
Next: step 10

Reaction 10: Expression of CCA1
Outputs: OBART08G03430
Compartment: nucleoplasm
Positive regulators: CK2 alpha:CK2 beta | PIF3:PHYA
Inhibited by: OBART03G13040 | OBART02G24280 | OBART11G03720 | OBART09G17480 | OBART07G27450
Where:
  CK2 alpha:CK2 beta = complex of CK2 beta, OBART03G35150
  CK2 beta = any of OBART10G18830, OBART07G14990
Next: step 12, step 11

Reaction 11: Phosphorylation of CCA1
OBART08G03430 + ATP -> ADP + phosphorylated OBART08G03430
Compartment: nucleoplasm
Catalysed by: CK2 alpha:CK2 beta, protein serine/threonine kinase activity (EC 2.7.11.-)
Next: step 12

Reaction 12: Expression of PRR1/TOC1
Outputs: OBART02G24280
Compartment: nucleoplasm
Positive regulators: OBART01G05380
Inhibited by: OBART08G03430
Next: step 10, step 21

Reaction 13: conversion of active PHYB into inactive PHYB
OBART03G14760 (active) -> OBART03G14760 (inactive)
Compartment: cytosol
Positive regulators: Far-red light
Where:
  Far-red light = photon
Next: step 15, step 14

Reaction 14: conversion of inactive PHYB into active PHYB
OBART03G14760 (inactive) -> OBART03G14760 (active)
Compartment: cytosol
Positive regulators: Red light
Inhibited by: OBART06G02780
Where:
  Red light = photon
Next: step 15, step 13

Reaction 15: translocation of PHYB from cytosol to nucleoplasm
OBART03G14760 [cytosol] -> OBART03G14760 [nucleoplasm]
Next: step 16

Reaction 16: Formation of PIF3:PhyB complex under red light
OBART01G11950 + OBART03G14760 -> PIF3:PHYB
Compartment: nucleoplasm
Where:
  PIF3:PHYB = complex of OBART01G11950, OBART03G14760

Reaction 17: Activation of CRY
Outputs: CRY
Compartment: nucleoplasm
Positive regulators: Blue light
Where:
  CRY = any of OBART02G21450, OBART02G24660
  Blue light = photon
Next: step 18

Reaction 18: Formation of COP1:SPA1 complex
OBART02G34080 + OBART05G26410 -> COP1:SPA1
Compartment: nucleoplasm
Inhibited by: CRY
Where:
  COP1:SPA1 = complex of OBART02G34080, OBART05G26410
Next: step 19

Reaction 19: ubiquitin mediated degradation of HY5
Inputs: OBART02G07840
Compartment: nucleoplasm
Inhibited by: COP1:SPA1

Reaction 20: Stabilization of ZTL
ZTL + OBART01G05380 -> ZTL:GI
Compartment: nucleoplasm
Catalysed by: ZTL, blue light photoreceptor activity
Where:
  ZTL = any of OBART06G25770, OBART02G03920
  ZTL:GI = complex of ZTL, OBART01G05380
Next: step 21

Reaction 21: ubiquitin mediated degradation of TOC1
Inputs: OBART02G24280
Compartment: nucleoplasm
Inhibited by: ZTL:GI

Reaction 22: Formation of FKF1:GI complex under blue light
OBART11G16590 + OBART01G05380 -> FKF1:GI
Compartment: nucleoplasm
Catalysed by: OBART11G16590, blue light photoreceptor activity
Where:
  FKF1:GI = complex of OBART11G16590, OBART01G05380

Members (22): OBART01G05380, OBART01G11950, OBART02G03920, OBART02G07840, OBART02G21450, OBART02G24280, OBART02G24660, OBART02G34080, OBART03G13040, OBART03G14760, OBART03G32160, OBART03G35150, OBART05G26410, OBART06G02780, OBART06G25770, OBART07G14990, OBART07G27450, OBART08G03430, OBART09G17480, OBART10G18830, OBART11G03720, OBART11G16590